Organism: Amycolatopsis camponoti. Proteins placed by automatic annotation (unreviewed entries).

Sub-pathway: UDP-alpha-D-glucuronate from UDP-alpha-D-glucose
Step 1 of 1: UDP-glucose 6-dehydrogenase (EC 1.1.1.22). Genes: AA23TX_07055 (A0A6I8LVC7), AA23TX_08487 (A0A6I8M756)
  UDP-alpha-D-glucose + 2 NAD(+) + H2O = UDP-alpha-D-glucuronate + 2 NADH + 3 H(+) [RHEA:23596]

Pathway: UDP-alpha-D-glucuronate biosynthesis (nucleotide-sugar biosynthesis) in Amycolatopsis camponoti.
